uracil degradation I (reductive)

Organism: Cajanus Cajan
Source: PigeonpeaCyc enzyme list, placed on PMN pathways by enzyme name (computationally predicted pathway/genome database)

Identifier: PWY-3982
Synonyms: β-alanine biosynthesis
Pathway class: β Alanine Biosynthesis; Uracil Degradation
Linked pathways: uracil -> pyrimidine deoxyribonucleosides degradation
Evidence in the reference record: computational

Summary (from the reference record of this pathway):
General Information: Pyrimidines can be catabolized through three different pathways. The best characterized is the reductive pathway (this pathway and thymine degradation(reductive)) in which pyrimidines are reduced toβ-amino acids, CO2 and ammonia. The pathway is found in mammals, microorganisms and plants [PMID 13428755, 13416173, 8650301]. The oxidative pathway is only found in a few bacterial species and has not been characterized nearly as well. In it uracil is converted to urea and malonate via barbiturate [PMID 12981104, 14955523]. A third pathway has recently been discovered in E. coli and other bacteria, but has not been characterized yet [PMID 16540542]. β-alanine is a central component of (R)-pantothenate and γ-butyrobetaine biosynthesis. In bacteria the synthesis of β-alanine occurs through the decarboxylation of L-aspartate. This route of biosynthesis however appears to be unique to prokaryotes and absent in eukaryotes. In several plants species as well as mammals β-alanine was shown to be derived from the degradation of uracil [PMID 8650301]. Radiotracer experiments in germinating grains of Triticum sativum and whole plants of Limonium latifolium showed that uracil can be efficiently converted to the β-alanine. Experiments in Arabidopsis plants indicate that pyrimidine degradation may play an important role in re-allocating nitrogen stored in pyrimidines to general nitrogen metabolism pathways under conditions of low nitrogen [PMID 19413687]. In Arabidopsis thaliana: In Arabidopsis thaliana, at least three different enzymes have been linked to this pathway based on mutant phenotypes. Mutant plants (pyd1, pyd2, and pyd3) have increased levels of uracil and decreased release of labeled CO2 from C14-labeled uracil [PMID 19413687]. Furthermore, pyd2 and pyd3 mutants cannot survive on uracil as their sole nitrogen source indicating that these two enzymes are required for uracil catabolism. pyd1 mutants can survive on uracil and have a higher fraction of labeled uracil metabolized than the other two mutants suggesting that another may catalyze the first reaction in the pathway or that an alternative route of uracil degradation that still includes the second and and third reactions shown in this pathway [PMID 19413687]. Transcripts of all three Arabidopsis genes associated with this pathway (PYD1, 2, and 3), are up-regulated by growth under low nitrogen conditions or in the presence of high levels of uracil [PMID 19413687]. Currently, very little is known about the sub-cellular compartmentation of this pathway. But, the finding that PYD1 localizes to the plastid, PYD2 to the secretory system, and PYD3 to the cytosol indicates that this degradation pathway may be associated with more than one organelle [PMID 19413687] and that various intermediates may need to be transported during the catabolic process.

Reactions in order:
1. uracil + NADPH + H+ => 5,6-dihydrouracil + NADP+ (EC 1.3.1.2; 1.3.1.2-RXN)
   enzyme: dihydropyrimidine dehydrogenase, encoded by CAJAN_37916.1
2. H2O + 5,6-dihydrouracil => H+ + 3-ureidopropanoate (EC 3.5.2.2; DIHYDROPYRIMIDINASE-RXN)
   enzyme: dihydropyrimidinase, encoded by CAJAN_47892.1, CAJAN_05716.1, CAJAN_05717.1, CAJAN_17091.1
3. 3-ureidopropanoate + H2O + 2 H+ => β-alanine + ammonium + CO2 (EC 3.5.1.6; BETA-UREIDOPROPIONASE-RXN)
   no enzyme is linked to this step in the database

Genes (5): CAJAN_37916.1, CAJAN_47892.1, CAJAN_05716.1, CAJAN_05717.1, CAJAN_17091.1
